A KEGG organism pathway
Organism: Vollenhovia emeryi (Eukaryotes > Animals > Insects > Hymenoptera)
Genes are placed on KEGG's reference pathway by orthology. The organism may not use every step.

Reaction sequence 1 (genes listed for only part of it):
1) 2-Oxoglutarate + Enzyme N6-(lipoyl)lysine => [Dihydrolipoyllysine-residue succinyltransferase] S-succinyldihydrolipoyllysine. 2-Oxoglutarate + Thiamin diphosphate <=> 3-Carboxy-1-hydroxypropyl-ThPP + CO2 (R00621, EC 1.2.4.2). Catalysed by 2-oxoglutarate dehydrogenase E1 component: Nc73EF (105564873). Then: 3-Carboxy-1-hydroxypropyl-ThPP + Enzyme N6-(lipoyl)lysine <=> [Dihydrolipoyllysine-residue succinyltransferase] S-succinyldihydrolipoyllysine + Thiamin diphosphate (R03316, EC 1.2.4.2). Catalysed by 2-oxoglutarate dehydrogenase E1 component: Nc73EF. Alternatively: 2-Oxoglutarate + Enzyme N6-(lipoyl)lysine <=> [Dihydrolipoyllysine-residue succinyltransferase] S-succinyldihydrolipoyllysine + CO2 (R01700, EC 1.2.4.2). Catalysed by 2-oxoglutarate dehydrogenase E1 component: Nc73EF.
2) [Dihydrolipoyllysine-residue succinyltransferase] S-succinyldihydrolipoyllysine <=> Succinyl-CoA + Enzyme N6-(dihydrolipoyl)lysine. Reaction R02570. No gene is listed for this step.
3) Enzyme N6-(dihydrolipoyl)lysine <=> Enzyme N6-(lipoyl)lysine. Enzyme N6-(dihydrolipoyl)lysine + NAD+ <=> Enzyme N6-(lipoyl)lysine + NADH + H+ (R07618, EC 1.8.1.4). Catalysed by dihydrolipoyl dehydrogenase: 105558479, 105563690.
4) Succinyl-CoA <=> Succinate. GTP + Succinate + CoA <=> GDP + Orthophosphate + Succinyl-CoA (R00432, EC 6.2.1.4). Catalysed by succinyl-CoA synthetase alpha subunit: Scsalpha1 (105561060). Alternatively: ITP + Succinate + CoA <=> IDP + Orthophosphate + Succinyl-CoA (R00727, EC 6.2.1.4). Catalysed by succinyl-CoA synthetase alpha subunit: Scsalpha1.
5) Succinate <=> Fumarate. Quinone + Succinate <=> Hydroquinone + Fumarate (R02164, EC 1.3.5.1). Catalysed by succinate dehydrogenase (ubiquinone) flavoprotein subunit: SdhA (105568431); succinate dehydrogenase (ubiquinone) cytochrome b560 subunit: 105566077; succinate dehydrogenase (ubiquinone) membrane anchor subunit: SdhD (105562031).
6) Fumarate <=> (S)-Malate. (S)-Malate <=> Fumarate + H2O (R01082, EC 4.2.1.2). Catalysed by fumarate hydratase, class II: 105558878, 105564287.
7) (S)-Malate <=> Oxaloacetate. (S)-Malate + NAD+ <=> Oxaloacetate + NADH + H+ (R00342, EC 1.1.1.37). Catalysed by malate dehydrogenase: Mdh1 (105566268); malate dehydrogenase: 105567080, Mdh2 (105567653).

Reaction sequence 2:
1) Oxaloacetate + Acetyl-CoA <=> Citrate. Citrate + CoA <=> Acetyl-CoA + H2O + Oxaloacetate (R00351, EC 2.3.3.1). Catalysed by citrate synthase: 105558039, kdn (105563067).
2) Citrate <=> Isocitrate. Citrate <=> cis-Aconitate + H2O (R01325, EC 4.2.1.3). Catalysed by aconitate hydratase: 105558031, 105564085, 105566001. Then: Isocitrate <=> cis-Aconitate + H2O (R01900, EC 4.2.1.3). Catalysed by aconitate hydratase: 105558031, 105564085, 105566001. Alternatively: Citrate <=> Isocitrate (R01324, EC 4.2.1.3). Catalysed by aconitate hydratase: 105558031, 105564085, 105566001.
3) Isocitrate => 2-Oxoglutarate. Isocitrate + NADP+ <=> Oxalosuccinate + NADPH + H+ (R01899, EC 1.1.1.42). Catalysed by isocitrate dehydrogenase: Idh (105566915). Then: Oxalosuccinate <=> 2-Oxoglutarate + CO2 (R00268, EC 1.1.1.42). Catalysed by isocitrate dehydrogenase: Idh. Alternatively: Isocitrate + NADP+ <=> 2-Oxoglutarate + CO2 + NADPH + H+ (R00267, EC 1.1.1.42). Catalysed by isocitrate dehydrogenase: Idh.

Reaction sequence 3:
1) Pyruvate + Thiamin diphosphate => 2-(alpha-Hydroxyethyl)thiamine diphosphate. Pyruvate + Thiamin diphosphate <=> 2-(alpha-Hydroxyethyl)thiamine diphosphate + CO2 (R00014, EC 1.2.4.1). Catalysed by pyruvate dehydrogenase E1 component subunit alpha: 105558468, 105561227, 105565198; pyruvate dehydrogenase E1 component subunit beta: 105561933, Pdhb (105563348).
2) 2-(alpha-Hydroxyethyl)thiamine diphosphate + Enzyme N6-(lipoyl)lysine <=> [Dihydrolipoyllysine-residue acetyltransferase] S-acetyldihydrolipoyllysine + Thiamin diphosphate (R03270, EC 1.2.4.1). Catalysed by pyruvate dehydrogenase E1 component subunit alpha: 105558468, 105561227, 105565198; pyruvate dehydrogenase E1 component subunit beta: 105561933, Pdhb.
3) [Dihydrolipoyllysine-residue acetyltransferase] S-acetyldihydrolipoyllysine <=> Acetyl-CoA + Enzyme N6-(dihydrolipoyl)lysine. Acetyl-CoA + Enzyme N6-(dihydrolipoyl)lysine <=> CoA + [Dihydrolipoyllysine-residue acetyltransferase] S-acetyldihydrolipoyllysine (R02569, EC 2.3.1.12). Catalysed by pyruvate dehydrogenase E2 component (dihydrolipoyllysine-residue acetyltransferase): 105558852, muc (105560099), 105561660.
Alternative to steps 1-3: Pyruvate => Acetyl-CoA. Pyruvate + CoA + NAD+ <=> Acetyl-CoA + CO2 + NADH + H+ (R00209, EC 1.2.1.104). Catalysed by pyruvate dehydrogenase E1 component subunit alpha: 105558468, 105561227, 105565198; pyruvate dehydrogenase E1 component subunit beta: 105561933, Pdhb; dihydrolipoyl dehydrogenase: 105558479, 105563690; pyruvate dehydrogenase E2 component (dihydrolipoyllysine-residue acetyltransferase): 105558852, muc, 105561660.
4) Enzyme N6-(dihydrolipoyl)lysine <=> Enzyme N6-(lipoyl)lysine. Reaction R07618 (105558479, 105563690), as in step 3 of reaction sequence 1.

Further reactions:
Acetyl-CoA + Oxaloacetate <=> Citrate. ATP + Citrate + CoA <=> ADP + Orthophosphate + Acetyl-CoA + Oxaloacetate (R00352, EC 2.3.3.8). Catalysed by ATP citrate (pro-S)-lyase: ATPCL (105560699).
Oxaloacetate => Phosphoenolpyruvate. GTP + Oxaloacetate <=> GDP + Phosphoenolpyruvate + CO2 (R00431, EC 4.1.1.32). Catalysed by phosphoenolpyruvate carboxykinase (GTP): 105557122.
Oxaloacetate => Phosphoenolpyruvate. ITP + Oxaloacetate <=> IDP + Phosphoenolpyruvate + CO2 (R00726, EC 4.1.1.32). Catalysed by phosphoenolpyruvate carboxykinase (GTP): 105557122.
Pyruvate => Oxaloacetate. ATP + Pyruvate + HCO3- <=> ADP + Orthophosphate + Oxaloacetate (R00344, EC 6.4.1.1). Catalysed by pyruvate carboxylase: PCB (105565006).

Name of this pathway: Citrate cycle (TCA cycle) - Vollenhovia emeryi
KEGG pathway vem00020
Class: Metabolism > Carbohydrate metabolism

The citrate cycle (TCA cycle, Krebs cycle) is an important aerobic pathway for the final steps of the oxidation of carbohydrates and fatty acids. The cycle starts with acetyl-CoA, the activated form of acetate, derived from glycolysis and pyruvate oxidation for carbohydrates and from beta oxidation of fatty acids. The two-carbon acetyl group in acetyl-CoA is transferred to the four-carbon compound of oxaloacetate to form the six-carbon compound of citrate. In a series of reactions two carbons in citrate are oxidized to CO2 and the reaction pathway supplies NADH for use in the oxidative phosphorylation and other metabolic processes. The pathway also supplies important precursor metabolites including 2-oxoglutarate. At the end of the cycle the remaining four-carbon part is transformed back to oxaloacetate. According to the genome sequence data, many organisms seem to lack genes for the full cycle, but contain genes for specific segments.

Modules complete in this genome:
Citrate cycle, first carbon oxidation, oxaloacetate => 2-oxoglutarate (M00010)
Citrate cycle, second carbon oxidation, 2-oxoglutarate => oxaloacetate (M00011)
Gluconeogenesis, oxaloacetate => fructose-6P (M00003)
Pyruvate oxidation, pyruvate => acetyl-CoA (M00307)
